Mismatch repair - Thermobifida fusca
KEGG pathway tfu03430
Organism: Thermobifida fusca (Prokaryotes > Bacteria > Actinomycetota > Thermobifida)
Projected from a reference pathway through KEGG orthologs, so not all of it need apply to this organism.
Class: Genetic Information Processing > Replication and repair

DNA mismatch repair (MMR) is a highly conserved biological pathway that plays a key role in maintaining genomic stability. MMR corrects DNA mismatches generated during DNA replication, thereby preventing mutations from becoming permanent in dividing cells. MMR also suppresses homologous recombination and was recently shown to play a role in DNA damage signaling. Defects in MMR are associated with genome-wide instability, predisposition to certain types of cancer including HNPCC, resistance to certain chemotherapeutic agents, and abnormalities in meiosis and sterility in mammalian systems. The Escherichia coli MMR pathway has been extensively studied and is well characterized. In E. coli, the mismatch-activated MutS-MutL-ATP complex licenses MutH to incise the nearest unmethylated GATC sequence. UvrD and an exonuclease generate a gap. This gap is filled by pol III and DNA ligase. The GATC sites are then methylated by Dam. Several human MMR proteins have been identified based on their homology to E. coli MMR proteins. These include human homologs of MutS and MutL. Although E. coli MutS and MutL proteins are homodimers, human MutS and MutL homologs are heterodimers. The role of hemimethylated dGATC sites as a signal for strand discrimination is not conserved from E. coli to human. Human MMR is presumed to be nick-directed in vivo, and is thought to discriminate daughter and template strands using a strand-specific nick.

## Genes
* Tfu_0524: putative DNA helicase [K03657; EC 5.6.2.4]
* Tfu_0530: superfamily I DNA and RNA helicases [K03657; EC 5.6.2.4]
* Tfu_2580: ATP-dependent DNA helicase PcrA [K03657; EC 5.6.2.4]
* Tfu_0468: Exodeoxyribonuclease VII large subunit [K03601; EC 3.1.11.6]
* Tfu_0467: Exodeoxyribonuclease VII small subunit [K03602; EC 3.1.11.6]
* Tfu_2039: hypothetical protein [K03111]
* Tfu_3094: Single-strand binding protein [K03111]
* Tfu_0047: DNA polymerase III, alpha subunit [K02337; EC 2.7.7.7]
* Tfu_0002: DNA polymerase III, beta subunit [K02338; EC 2.7.7.7]
* Tfu_0086: DNA polymerase III beta subunit family protein [K02338; EC 2.7.7.7]
* Tfu_0051: ATPase [K02343; EC 2.7.7.7]
* Tfu_0823: DNA polymerase III, delta subunit [K02340; EC 2.7.7.7]
* Tfu_2782: DNA polymerase III delta prime subunit [K02341; EC 2.7.7.7]
* Tfu_0183: DNA polymerase III, epsilon subunit [K02342; EC 2.7.7.7]
* Tfu_0714: exonuclease [K02342; EC 2.7.7.7]
* Tfu_0902: DNA polymerase III, epsilon subunit [K02342; EC 2.7.7.7]
* Tfu_1027: DNA polymerase III, epsilon subunit [K02342; EC 2.7.7.7]
* Tfu_2347: exonuclease [K02342; EC 2.7.7.7]
* Tfu_0603: NAD-dependent DNA ligase [K01972; EC 6.5.1.2]
